Organism: Spiroplasma kunkelii CR2-3x. Proteins placed by automatic annotation (unreviewed entries).

Other members. Genes: dxs (SKUN_001135, A0A0K2JIF8)

Pathway: 1-deoxy-D-xylulose 5-phosphate biosynthesis (metabolic intermediate biosynthesis) in Spiroplasma kunkelii CR2-3x.
